A KEGG organism pathway
Organism: Coregonus clupeaformis (lake whitefish) (Eukaryotes > Animals > Fishes > other Teleostei)
Derived from the reference map by orthology, which does not show that the pathway is active here.

## Interactions and regulation (reference wiring, genes placed by orthology)
* 121533261 [RAPTOR]/121534011 [RAPTOR] binds mtor.
* mtor binds mlst8.
* The complex of 121533261 [RAPTOR]/121534011 [RAPTOR] + mtor + mlst8 inhibits the complex of 121558212 [ULK2]/121567759 [ULK2] + atg13 + 121573575 [ATG101]/121579773 [ATG101] by phosphorylation.
* The complex of 121533261 [RAPTOR]/121534011 [RAPTOR] + mtor + mlst8 activates 121573733 [IGBP1]/121579928 [IGBP1].
* 121573733 [IGBP1]/121579928 [IGBP1] activates ppp2cb group (ppp2cb, 121530915 [PPP2C], 121538904 [PPP2C], 121541396 [PPP2C], 121574003 [PPP2C], 121579237 [PPP2C], 121584611 [PPP2C]).
* ppp2cb group inhibits the complex of 121558212 [ULK2]/121567759 [ULK2] + atg13 + 121573575 [ATG101]/121579773 [ATG101] by dephosphorylation.
* 121558212 [ULK2]/121567759 [ULK2] activates atg13.
* atg13 binds 121573575 [ATG101]/121579773 [ATG101].
* pik3c3 activates 1-Phosphatidyl-D-myo-inositol by phosphorylation.
* atg10 activates 121542941 [ATG12]/121556483 [ATG12].
* atg5 binds 121542941 [ATG12]/121556483 [ATG12].
* 121561969 [ATG16L1]/121567280 [ATG16L1] binds the complex of 121542941 [ATG12]/121556483 [ATG12] + atg5.
* The complex of 121561969 [ATG16L1]/121567280 [ATG16L1] + 121542941 [ATG12]/121556483 [ATG12] + atg5 indirectly activates gabarapl2 group (gabarapl2, gabarapa, 121543001 [GABARAP], 121554343 [GABARAP], 121571140 [GABARAP], 121583064 [GABARAP], 121583607 [GABARAP], 121586229 [GABARAP]).
* The complex of 121561969 [ATG16L1]/121567280 [ATG16L1] + 121542941 [ATG12]/121556483 [ATG12] + atg5 activates 121575653 [ATG3]/123488812 [ATG3].
* 121575653 [ATG3]/123488812 [ATG3] activates gabarapl2 group.
* atg4c group (atg4c, atg4da, 121534159 [ATG4], 121542126 [ATG4], 121551035 [ATG4], 121569453 [ATG4], 121577114 [ATG4], 121579637 [ATG4]) activates gabarapl2 group.
* atg4c group inhibits the complex of gabarapl2 group + Phosphatidylethanolamine.
* atg7 activates 121542941 [ATG12]/121556483 [ATG12] and gabarapl2 group.

## Genes
* pik3c3 (121572210): phosphatidylinositol 3-kinase catalytic subunit type 3 isoform X1 [K00914; EC 2.7.1.137]
* 121530915: serine/threonine-protein phosphatase 2A catalytic subunit alpha isoform-like [K04382; EC 3.1.3.16]
* 121538904: serine/threonine-protein phosphatase 2A catalytic subunit alpha isoform-like [K04382; EC 3.1.3.16]
* 121541396: serine/threonine-protein phosphatase 2A catalytic subunit beta isoform-like [K04382; EC 3.1.3.16]
* 121574003: serine/threonine-protein phosphatase 2A catalytic subunit alpha isoform [K04382; EC 3.1.3.16]
* 121579237: serine/threonine-protein phosphatase 2A catalytic subunit alpha isoform-like [K04382; EC 3.1.3.16]
* ppp2cb (121581987): serine/threonine-protein phosphatase 2A catalytic subunit beta isoform [K04382; EC 3.1.3.16]
* 121584611: serine/threonine-protein phosphatase 2A catalytic subunit beta isoform [K04382; EC 3.1.3.16]
* mtor (121537247): serine/threonine-protein kinase mTOR isoform X1 [K07203; EC 2.7.11.1]
* 121533261: regulatory-associated protein of mTOR-like [K07204]
* 121534011: regulatory-associated protein of mTOR [K07204]
* mlst8 (121547504): target of rapamycin complex subunit lst8 [K08266]
* 121558212: serine/threonine-protein kinase ULK2 isoform X1 [K08269; EC 2.7.11.1]
* 121567759: serine/threonine-protein kinase ULK2-like isoform X1 [K08269; EC 2.7.11.1]
* atg13 (121573311): LOW QUALITY PROTEIN: autophagy-related protein 13 [K08331]
* 121543270: phosphoinositide 3-kinase regulatory subunit 4 isoform X1 [K08333; EC 2.7.11.1]
* 123492728: phosphoinositide 3-kinase regulatory subunit 4-like isoform X1 [K08333; EC 2.7.11.1]
* 121547181: beclin-1 [K08334]
* 121557494: beclin-1 [K08334]
* 121542941: ubiquitin-like protein ATG12 [K08336]
* 121556483: ubiquitin-like protein ATG12 [K08336]
* atg7 (121577888): ubiquitin-like modifier-activating enzyme ATG7 isoform X1 [K08337]
* atg5 (121570045): autophagy protein 5 [K08339]
* 121543001: gamma-aminobutyric acid receptor-associated protein-like 1 [K08341]
* 121554343: gamma-aminobutyric acid receptor-associated protein [K08341]
* 121571140: gamma-aminobutyric acid receptor-associated protein [K08341]
* gabarapl2 (121576710): gamma-aminobutyric acid receptor-associated protein-like 2 [K08341]
* gabarapa (121580271): GABA(A) receptor-associated protein a [K08341]
* 121583064: gamma-aminobutyric acid receptor-associated protein-like 2 [K08341]
* 121583607: gamma-aminobutyric acid receptor-associated protein-like 2 [K08341]
* 121586229: gamma-aminobutyric acid receptor-associated protein-like 1 [K08341]
* atg4c (121533803): cysteine protease ATG4C [K08342; EC 3.4.22.-]
* 121534159: cysteine protease ATG4B [K08342; EC 3.4.22.-]
* 121542126: cysteine protease ATG4A [K08342; EC 3.4.22.-]
* 121551035: cysteine protease ATG4D [K08342; EC 3.4.22.-]
* atg4da (121553842): cysteine protease ATG4D [K08342; EC 3.4.22.-]
* 121569453: cysteine protease ATG4D-like [K08342; EC 3.4.22.-]
* 121577114: cysteine protease ATG4B isoform X1 [K08342; EC 3.4.22.-]
* 121579637: cysteine protease ATG4A-like [K08342; EC 3.4.22.-]
* 121575653: LOW QUALITY PROTEIN: ubiquitin-like-conjugating enzyme ATG3 [K08343]
* 123488812: ubiquitin-like-conjugating enzyme ATG3 [K08343]
* 121573733: immunoglobulin-binding protein 1 [K17606]
* 121579928: immunoglobulin-binding protein 1 isoform X1 [K17606]
* atg10 (121541532): ubiquitin-like-conjugating enzyme ATG10 isoform X1 [K17888]
* 121561969: autophagy-related protein 16-1 isoform X1 [K17890]
* 121567280: autophagy-related protein 16-1 isoform X1 [K17890]
* 121533537: autophagy-related protein 2 homolog A-like [K17906]
* 121539291: LOW QUALITY PROTEIN: autophagy-related protein 2 homolog B [K17906]
* atg2a (121539959): autophagy-related protein 2 homolog A [K17906]
* 121544897: autophagy-related protein 2 homolog B-like [K17906]
* 121535355: autophagy-related protein 9A [K17907]
* atg9a (121559432): autophagy-related protein 9A [K17907]
* 121581040: autophagy-related protein 9A-like isoform X1 [K17907]
* 121547542: WD repeat domain phosphoinositide-interacting protein 1 [K17908]
* 121551452: WD repeat domain phosphoinositide-interacting protein 1 [K17908]
* 121559394: LOW QUALITY PROTEIN: WD repeat domain phosphoinositide-interacting protein 2 [K17908]
* 121569985: WD repeat domain phosphoinositide-interacting protein 1-like [K17908]
* 121577457: WD repeat domain phosphoinositide-interacting protein 1-like isoform X2 [K17908]
* wipi2 (123487240): WD repeat domain phosphoinositide-interacting protein 2 [K17908]
* 123488629: WD repeat domain phosphoinositide-interacting protein 2-like [K17908]
* 121573575: autophagy-related protein 101 [K19730]
* 121579773: autophagy-related protein 101 [K19730]

This pathway is Autophagy - other - Coregonus clupeaformis (lake whitefish).
KEGG pathway cclu04136
Class: Cellular Processes > Transport and catabolism
